Biotin biosynthesis in Helicobacter hepaticus ATCC 51449

Class: Cofactor biosynthesis. Proteins placed by automatic annotation (unreviewed entries).

Sub-pathway: 7,8-diaminononanoate from 8-amino-7-oxononanoate (SAM route)
Step 1 of 1: adenosylmethionine--8-amino-7-oxononanoate transaminase (EC 2.6.1.62). Genes: bioA (HH_1210, Q7VGW0)
  (8S)-8-amino-7-oxononanoate + S-adenosyl-L-methionine = S-adenosyl-4-methylsulfanyl-2-oxobutanoate + (7R,8S)-7,8-diammoniononanoate [RHEA:16861]

Sub-pathway: biotin from 7,8-diaminononanoate
Step 1 of 2: dethiobiotin synthase (EC 6.3.3.3). Genes: bioD (HH_1211, Q7VGV9)
  (7R,8S)-7,8-diammoniononanoate + CO2 + ATP = (4R,5S)-dethiobiotin + ADP + phosphate + 3 H(+) [RHEA:15805]
